L-methionine biosynthesis via salvage pathway in Hyphococcus luteus

Class: Amino-acid biosynthesis. Proteins placed by automatic annotation (unreviewed entries).

Sub-pathway: S-methyl-5-thio-alpha-D-ribose 1-phosphate from S-methyl-5'-thioadenosine (phosphorylase route)
Step 1 of 1: S-methyl-5'-thioadenosine phosphorylase (EC 2.4.2.28). Genes: mtnP (CW354_14960, A0A2S7K2R7)
  S-methyl-5'-thioadenosine + phosphate = 5-(methylsulfanyl)-alpha-D-ribose 1-phosphate + adenine [RHEA:11852]
